A KEGG organism pathway
Organism: Corynebacterium kutscheri (Prokaryotes > Bacteria > Actinomycetota > Corynebacterium)
Projected from a reference pathway through KEGG orthologs, so not all of it need apply to this organism.

Genes
  nth (UL82_00905): endonuclease III [K10773; EC 3.2.2.-, 4.2.99.18]
  ung (UL82_04370): Uracil-DNA glycosylase [K03648; EC 3.2.2.27]
  mutY (UL82_02625): A/G-specific DNA-adenine glycosylase [K03575; EC 3.2.2.31]
  nei1 (UL82_10350): formamidopyrimidine-DNA glycosylase [K10563; EC 3.2.2.23, 4.2.99.18]
  mutM (UL82_06670): DNA-(apurinic or apyrimidinic site) lyase [K10563; EC 3.2.2.23, 4.2.99.18]
  UL82_00065: DNA-3-methyladenine glycosylase I [K01246; EC 3.2.2.20]
  xthA (UL82_09325): exodeoxyribonuclease III Xth [K01142; EC 3.1.11.2]
  UL82_02185: exodeoxyribonuclease III Xth [K01142; EC 3.1.11.2]
  ligA (UL82_03980): DNA ligase, NAD-dependent [K01972; EC 6.5.1.2]

The pathway described above: Base excision repair - Corynebacterium kutscheri
KEGG pathway cku03410
Class: Genetic Information Processing > Replication and repair
